VTI1A: predicted functional interactions
Reactome functional interaction network. Organism: Homo sapiens.

VTI1A has a predicted functional interaction (classifier score) with BET1 (0.97), SCFD1 (0.92), SEC22B (0.95), SNAP29 (0.92), STX11 (0.91), STX12 (0.98), STX18 (0.92), STX5 (0.90), STX7 (0.97), STX8 (0.91), VAMP5 (0.92), VAMP7 (0.90), VAMP8 (0.91), VPS45 (0.94), VTI1B (0.91), YKT6 (0.92).